Organism: Tateyamaria omphalii. Proteins placed by automatic annotation (unreviewed entries).

Member: molybdopterin synthase (EC 2.8.1.12). Genes: BWR18_12010 (A0A1P8MW36)
  2 [molybdopterin-synthase sulfur-carrier protein]-C-terminal-Gly-aminoethanethioate + cyclic pyranopterin phosphate + H2O = molybdopterin + 2 [molybdopterin-synthase sulfur-carrier protein]-C-terminal Gly-Gly + 2 H(+) [RHEA:26333]
Member: molybdopterin molybdotransferase (EC 2.10.1.1). Genes: BWR18_11810 (A0A1P8MW15)
  adenylyl-molybdopterin + molybdate = Mo-molybdopterin + AMP + H(+) [RHEA:35047]
Member: GTP 3',8-cyclase (EC 4.1.99.22). Genes: moaA (BWR18_08890, A0A1P8MUL9)
  GTP + AH2 + S-adenosyl-L-methionine = (8S)-3',8-cyclo-7,8-dihydroguanosine 5'-triphosphate + 5'-deoxyadenosine + L-methionine + A + H(+) [RHEA:49576]
Member: cyclic pyranopterin monophosphate synthase (EC 4.6.1.17). Genes: moaC (BWR18_08310, A0A1P8MUF6)
  (8S)-3',8-cyclo-7,8-dihydroguanosine 5'-triphosphate = cyclic pyranopterin phosphate + diphosphate [RHEA:49580]
Other members. Genes: BWR18_05500 (A0A1P8MSZ7), BWR18_11900 (A0A1P8MWB3)

Pathway: molybdopterin biosynthesis (cofactor biosynthesis) in Tateyamaria omphalii.
